Glycerol degradation via glycerol kinase pathway in Janthinobacterium agaricidamnosum

Class: Polyol metabolism. Proteins placed by automatic annotation (unreviewed entries).

Sub-pathway: sn-glycerol 3-phosphate from glycerol
Step 1 of 1: glycerol kinase (EC 2.7.1.30). Genes: glpK (D9M09_16945, A0A3G2EBA6)
  glycerol + ATP = sn-glycerol 3-phosphate + ADP + H(+) [RHEA:21644]
